Threonine and Lysine Metabolism in Arachidicoccus rhizosphaerae Vu 144
Subsystem of EMBL GEMs Arachidicoccus rhizosphaerae Vu 144, a genome-scale metabolic model of Arachidicoccus rhizosphaerae Vu 144. It holds 12 reactions and 15 genes.
The model file names no subsystems; reactions are grouped by the subsystem or pathway that their identifiers have in BiGG, VMH, KEGG or MetaCyc, so a group may be only a fragment of its pathway.

- L-Aspartate + ATP ⇌ 4-Phospho-L-aspartate + ADP in the cytosol. Aspartate kinase (EC 2.7.2.4), encoded by WP_091393614.1 or WP_091400618.1.
- L-Aspartate 4-semialdehyde + Nicotinamide adenine dinucleotide phosphate + Phosphate ⇌ 4-Phospho-L-aspartate + H+ + Nicotinamide adenine dinucleotide phosphate - reduced in the cytosol. Aspartate-semialdehyde dehydrogenase (EC 1.2.1.11), encoded by WP_091392911.1.
- L-Allo-threonine + Nicotinamide adenine dinucleotide phosphate ⇌ L-2-Amino-3-oxobutanoate + H+ + Nicotinamide adenine dinucleotide phosphate - reduced in the cytosol. L-allo-threonine dehydrogenase (EC 1.1.1.381), encoded by WP_091396594.1 or WP_091397791.1.
- L-Homoserine + Nicotinamide adenine dinucleotide phosphate ⇌ L-Aspartate 4-semialdehyde + H+ + Nicotinamide adenine dinucleotide phosphate - reduced in the cytosol. Homoserine dehydrogenase (NADPH) (EC 1.1.1.3), encoded by WP_091398380.1 or WP_091400618.1.
- L-Aspartate 4-semialdehyde + Pyruvate → 2,3-Dihydrodipicolinate + H+ + 2 H2O in the cytosol. Dihydrodipicolinate synthase, encoded by WP_091397608.1.
- 2,3-Dihydrodipicolinate + H+ + Nicotinamide adenine dinucleotide phosphate - reduced → Nicotinamide adenine dinucleotide phosphate + 2,3,4,5-Tetrahydrodipicolinate in the cytosol. Dihydrodipicolinate reductase (NADPH) (EC 1.3.1.26), encoded by WP_091400523.1.
- H2O + Succinyl-CoA + 2,3,4,5-Tetrahydrodipicolinate → Coenzyme A + N-Succinyl-2-L-amino-6-oxoheptanedioate in the cytosol. Tetrahydrodipicolinate succinylase (EC 2.3.1.117), encoded by WP_091396735.1 or WP_091401217.1.
- 2-Oxoglutarate + N-Succinyl-LL-2,6-diaminoheptanedioate ⇌ L-Glutamate + N-Succinyl-2-L-amino-6-oxoheptanedioate in the cytosol. Succinyldiaminopimelate transaminase (EC 2.6.1.17), encoded by WP_091393303.1.
- H2O + N-Succinyl-LL-2,6-diaminoheptanedioate → LL-2,6-Diaminoheptanedioate + Succinate in the cytosol. Succinyl-diaminopimelate desuccinylase (EC 3.5.1.18), encoded by WP_091400930.1.
- LL-2,6-Diaminoheptanedioate ⇌ Meso-2,6-Diaminoheptanedioate in the cytosol. Diaminopimelate epimerase (EC 5.1.1.7), encoded by WP_091401088.1.
- Meso-2,6-Diaminoheptanedioate + H+ → CO2 + L-Lysine in the cytosol. Diaminopimelate decarboxylase (EC 4.1.1.20), encoded by WP_091400213.1.
- H2O + O-Phospho-L-homoserine → Phosphate + L-Threonine in the cytosol. Threonine synthase (EC 4.2.3.1), encoded by WP_091400622.1.